Cell Envelope Biosynthesis in Clostridium lundense DSM 17049
Subsystem of EMBL GEMs Clostridium lundense DSM 17049, a genome-scale metabolic model of Clostridium lundense DSM 17049. It holds 108 reactions and 47 genes.
The model file names no subsystems; reactions are grouped by the subsystem or pathway that their identifiers have in BiGG, VMH, KEGG or MetaCyc, so a group may be only a fragment of its pathway.

1. 3-oxoacyl-[acyl-carrier-protein] reductase (n-C4:0), EC 1.1.1.100
   Acetoacetyl-ACP + H+ + Nicotinamide adenine dinucleotide phosphate - reduced <-> (3R)-3-Hydroxyacyl-[acyl-carrier protein] + Nicotinamide adenine dinucleotide phosphate  (cytosol)
   Genes: WP_027624471.1 or WP_027625464.1 or WP_027625718.1

2. 3-hydroxyacyl-[acyl-carrier-protein] dehydratase (n-C4:0), EC 4.2.1.58
   (3R)-3-Hydroxyacyl-[acyl-carrier protein] -> But-2-enoyl-[acyl-carrier protein] + H2O  (cytosol)
   Genes: WP_027625461.1

3. Enoyl-[acyl-carrier-protein] reductase (NADH) (n-C4:0), EC 2.3.1.-
   But-2-enoyl-[acyl-carrier protein] + H+ + Nicotinamide adenine dinucleotide - reduced -> Butyryl-ACP (n-C4:0ACP) + Nicotinamide adenine dinucleotide  (cytosol)
   Genes: WP_027625466.1

4. 3-oxoacyl-[acyl-carrier-protein] synthase (n-C6:0), EC 2.3.1.86
   Butyryl-ACP (n-C4:0ACP) + H+ + Malonyl-[acyl-carrier protein] -> 3-Oxohexanoyl-[acyl-carrier protein] + Acyl carrier protein + CO2  (cytosol)
   Genes: WP_027625463.1

5. 3-oxoacyl-[acyl-carrier-protein] reductase (n-C6:0), EC 2.3.1.86
   3-Oxohexanoyl-[acyl-carrier protein] + H+ + Nicotinamide adenine dinucleotide phosphate - reduced <-> (R)-3-Hydroxyhexanoyl-[acyl-carrier protein] + Nicotinamide adenine dinucleotide phosphate  (cytosol)
   Genes: WP_027624471.1 or WP_027625464.1 or WP_027625718.1

6. 3-hydroxyacyl-[acyl-carrier-protein] dehydratase (n-C6:0), EC 4.2.1.59
   (R)-3-Hydroxyhexanoyl-[acyl-carrier protein] -> H2O + Trans-Hex-2-enoyl-[acyl-carrier protein]  (cytosol)
   Genes: WP_027625461.1

7. Enoyl-[acyl-carrier-protein] reductase (NADH) (n-C6:0), EC 2.3.1.-
   H+ + Nicotinamide adenine dinucleotide - reduced + Trans-Hex-2-enoyl-[acyl-carrier protein] -> Hexanoyl-ACP (n-C6:0ACP) + Nicotinamide adenine dinucleotide  (cytosol)
   Genes: WP_027625466.1

8. 3-oxoacyl-[acyl-carrier-protein] synthase (n-C8:0), EC 2.3.1.86
   H+ + Hexanoyl-ACP (n-C6:0ACP) + Malonyl-[acyl-carrier protein] -> 3-Oxooctanoyl-[acyl-carrier protein] + Acyl carrier protein + CO2  (cytosol)
   Genes: WP_027625463.1

9. 3-oxoacyl-[acyl-carrier-protein] reductase (n-C8:0), EC 2.3.1.86
   3-Oxooctanoyl-[acyl-carrier protein] + H+ + Nicotinamide adenine dinucleotide phosphate - reduced <-> (R)-3-Hydroxyoctanoyl-[acyl-carrier protein] + Nicotinamide adenine dinucleotide phosphate  (cytosol)
   Genes: WP_027624471.1 or WP_027625464.1 or WP_027625718.1

10. 3-hydroxyacyl-[acyl-carrier-protein] dehydratase (n-C8:0), EC 4.2.1.59
   (R)-3-Hydroxyoctanoyl-[acyl-carrier protein] -> H2O + Trans-Oct-2-enoyl-[acyl-carrier protein]  (cytosol)
   Genes: WP_027625461.1

11. Enoyl-[acyl-carrier-protein] reductase (NADH) (n-C8:0), EC 2.3.1.-
   H+ + Nicotinamide adenine dinucleotide - reduced + Trans-Oct-2-enoyl-[acyl-carrier protein] -> Nicotinamide adenine dinucleotide + Octanoyl-ACP (n-C8:0ACP)  (cytosol)
   Genes: WP_027625466.1

12. 3-oxoacyl-[acyl-carrier-protein] synthase (n-C10:0), EC 2.3.1.86
   H+ + Malonyl-[acyl-carrier protein] + Octanoyl-ACP (n-C8:0ACP) -> 3-Oxodecanoyl-[acyl-carrier protein] + Acyl carrier protein + CO2  (cytosol)
   Genes: WP_027625463.1

13. 3-oxoacyl-[acyl-carrier-protein] reductase (n-C10:0), EC 2.3.1.86
   3-Oxodecanoyl-[acyl-carrier protein] + H+ + Nicotinamide adenine dinucleotide phosphate - reduced <-> (R)-3-Hydroxydecanoyl-[acyl-carrier protein] + Nicotinamide adenine dinucleotide phosphate  (cytosol)
   Genes: WP_027624471.1 or WP_027625464.1 or WP_027625718.1

14. 3-hydroxyacyl-[acyl-carrier-protein] dehydratase (n-C10:0), EC 4.2.1.59
   (R)-3-Hydroxydecanoyl-[acyl-carrier protein] -> H2O + Trans-Dec-2-enoyl-[acyl-carrier protein]  (cytosol)
   Genes: WP_027625461.1

15. Enoyl-[acyl-carrier-protein] reductase (NADH) (n-C10:0), EC 2.3.1.-
   H+ + Nicotinamide adenine dinucleotide - reduced + Trans-Dec-2-enoyl-[acyl-carrier protein] -> Decanoyl-ACP (n-C10:0ACP) + Nicotinamide adenine dinucleotide  (cytosol)
   Genes: WP_027625466.1

16. 3-oxoacyl-[acyl-carrier-protein] synthase (n-C12:0), EC 2.3.1.86
   Decanoyl-ACP (n-C10:0ACP) + H+ + Malonyl-[acyl-carrier protein] -> 3-Oxododecanoyl-[acyl-carrier protein] + Acyl carrier protein + CO2  (cytosol)
   Genes: WP_027625463.1

17. 3-oxoacyl-[acyl-carrier-protein] reductase (n-C12:0), EC 2.3.1.86
   3-Oxododecanoyl-[acyl-carrier protein] + H+ + Nicotinamide adenine dinucleotide phosphate - reduced <-> (R)-3-Hydroxydodecanoyl-[acyl-carrier protein] + Nicotinamide adenine dinucleotide phosphate  (cytosol)
   Genes: WP_027624471.1 or WP_027625464.1 or WP_027625718.1

18. 3-hydroxyacyl-[acyl-carrier-protein] dehydratase (n-C12:0), EC 4.2.1.59
   (R)-3-Hydroxydodecanoyl-[acyl-carrier protein] -> H2O + Trans-Dodec-2-enoyl-[acyl-carrier protein]  (cytosol)
   Genes: WP_027625461.1

19. Enoyl-[acyl-carrier-protein] reductase (NADH) (n-C12:0), EC 2.3.1.-
   H+ + Nicotinamide adenine dinucleotide - reduced + Trans-Dodec-2-enoyl-[acyl-carrier protein] -> Dodecanoyl-ACP (n-C12:0ACP) + Nicotinamide adenine dinucleotide  (cytosol)
   Genes: WP_027625466.1

20. 3-oxoacyl-[acyl-carrier-protein] synthase (n-C14:0), EC 2.3.1.86
   Dodecanoyl-ACP (n-C12:0ACP) + H+ + Malonyl-[acyl-carrier protein] -> 3-Oxotetradecanoyl-[acyl-carrier protein] + Acyl carrier protein + CO2  (cytosol)
   Genes: WP_027625463.1

21. 3-oxoacyl-[acyl-carrier-protein] reductase (n-C14:0), EC 2.3.1.86
   3-Oxotetradecanoyl-[acyl-carrier protein] + H+ + Nicotinamide adenine dinucleotide phosphate - reduced <-> (R)-3-Hydroxytetradecanoyl-[acyl-carrier protein] + Nicotinamide adenine dinucleotide phosphate  (cytosol)
   Genes: WP_027624471.1 or WP_027625464.1 or WP_027625718.1

22. 3-hydroxyacyl-[acyl-carrier-protein] dehydratase (n-C14:0), EC 4.2.1.59
   (R)-3-Hydroxytetradecanoyl-[acyl-carrier protein] -> H2O + Trans-Tetradec-2-enoyl-[acyl-carrier protein]  (cytosol)
   Genes: WP_027625461.1

23. Enoyl-[acyl-carrier-protein] reductase (NADH) (n-C14:0), EC 2.3.1.-
   H+ + Nicotinamide adenine dinucleotide - reduced + Trans-Tetradec-2-enoyl-[acyl-carrier protein] -> Myristoyl-ACP (n-C14:0ACP) + Nicotinamide adenine dinucleotide  (cytosol)
   Genes: WP_027625466.1

24. 3-oxoacyl-[acyl-carrier-protein] synthase (n-C16:0), EC 2.3.1.86
   H+ + Malonyl-[acyl-carrier protein] + Myristoyl-ACP (n-C14:0ACP) -> 3-Oxohexadecanoyl-[acyl-carrier protein] + Acyl carrier protein + CO2  (cytosol)
   Genes: WP_027625463.1

25. 3-oxoacyl-[acyl-carrier-protein] reductase (n-C16:0), EC 2.3.1.86
   3-Oxohexadecanoyl-[acyl-carrier protein] + H+ + Nicotinamide adenine dinucleotide phosphate - reduced <-> R-3-hydroxypalmitoyl-[acyl-carrier protein] + Nicotinamide adenine dinucleotide phosphate  (cytosol)
   Genes: WP_027624471.1 or WP_027625464.1 or WP_027625718.1

26. 3-hydroxyacyl-[acyl-carrier-protein] dehydratase (n-C16:0), EC 4.2.1.59
   R-3-hydroxypalmitoyl-[acyl-carrier protein] -> H2O + Trans-Hexadec-2-enoyl-[acyl-carrier protein]  (cytosol)
   Genes: WP_027625461.1

27. Enoyl-[acyl-carrier-protein] reductase (NADH) (n-C16:0), EC 1.3.1.9
   H+ + Nicotinamide adenine dinucleotide - reduced + Trans-Hexadec-2-enoyl-[acyl-carrier protein] -> Nicotinamide adenine dinucleotide + Palmitoyl-ACP (n-C16:0ACP)  (cytosol)
   Genes: WP_027625466.1

28. 3-oxoacyl-[acyl-carrier-protein] synthase (n-C18:0), EC 2.3.1.41
   H+ + Malonyl-[acyl-carrier protein] + Palmitoyl-ACP (n-C16:0ACP) -> 3-Oxooctadecanoyl-[acyl-carrier protein] + Acyl carrier protein + CO2  (cytosol)
   Genes: WP_027625463.1

29. 3-oxoacyl-[acyl-carrier-protein] reductase (n-C18:0), EC 1.1.1.100
   3-Oxooctadecanoyl-[acyl-carrier protein] + H+ + Nicotinamide adenine dinucleotide phosphate - reduced <-> (R)-3-Hydroxyoctadecanoyl-[acyl-carrier protein] + Nicotinamide adenine dinucleotide phosphate  (cytosol)
   Genes: WP_027624471.1 or WP_027625464.1 or WP_027625718.1

30. 3-hydroxyacyl-[acyl-carrier-protein] dehydratase (n-C18:0), EC 4.2.1.61
   (R)-3-Hydroxyoctadecanoyl-[acyl-carrier protein] -> H2O + Trans-octadec-2-enoyl-[acyl-carrier protein]  (cytosol)
   Genes: WP_027625461.1

31. Enoyl-[acyl-carrier-protein] reductase (NADH) (n-C18:0), EC 1.3.1.9
   H+ + Nicotinamide adenine dinucleotide - reduced + Trans-octadec-2-enoyl-[acyl-carrier protein] -> Nicotinamide adenine dinucleotide + Octadecanoyl-ACP (n-C18:0ACP)  (cytosol)
   Genes: WP_027625466.1

32. Acyl-[acyl-carrier-protein] synthetase (n-C14:0), EC 6.2.1.20
   Acyl carrier protein + ATP + Tetradecanoate (n-C14:0) -> AMP + Myristoyl-ACP (n-C14:0ACP) + Diphosphate  (cytosol)

33. Acyl-[acyl-carrier-protein] synthetase  (n-C16:0), EC 6.2.1.20
   Acyl carrier protein + ATP + Hexadecanoate (n-C16:0) -> AMP + Palmitoyl-ACP (n-C16:0ACP) + Diphosphate  (cytosol)

34. Acyl-[acyl-carrier-protein] synthetase  (n-C16:1)
   Acyl carrier protein + ATP + Hexadecenoate (n-C16:1) -> AMP + Cis-hexadec-9-enoyl-[acyl-carrier protein] (n-C16:1) + Diphosphate  (cytosol)

35. 3-oxoacyl-[acyl-carrier-protein] synthase (n-C18:1), EC 2.3.1.179
   H+ + Cis-hexadec-9-enoyl-[acyl-carrier protein] (n-C16:1) + Malonyl-[acyl-carrier protein] -> 3-oxo-cis-vacc-11-enoyl-[acyl-carrier protein] + Acyl carrier protein + CO2  (cytosol)
   Genes: WP_027625463.1

36. 3-oxoacyl-[acyl-carrier-protein] reductase (n-C18:1), EC 1.1.1.100
   3-oxo-cis-vacc-11-enoyl-[acyl-carrier protein] + H+ + Nicotinamide adenine dinucleotide phosphate - reduced -> (R)-3-hydroxy-cis-vacc-11-enoyl-[acyl-carrier protein] + Nicotinamide adenine dinucleotide phosphate  (cytosol)
   Genes: WP_027624471.1 or WP_027625464.1 or WP_027625718.1

37. 3-hydroxyacyl-[acyl-carrier-protein] dehydratase (n-C18:1), EC 4.2.1.61
   (R)-3-hydroxy-cis-vacc-11-enoyl-[acyl-carrier protein] -> H2O + Trans-3-cis-11-vacceoyl-[acyl-carrier protein]  (cytosol)
   Genes: WP_027625461.1

38. Enoyl-[acyl-carrier-protein] reductase (NADH) (n-C18:1), EC 1.3.1.9
   H+ + Nicotinamide adenine dinucleotide - reduced + Trans-3-cis-11-vacceoyl-[acyl-carrier protein] -> Nicotinamide adenine dinucleotide + Cis-octadec-11-enoyl-[acyl-carrier protein] (n-C18:1)  (cytosol)
   Genes: WP_027625466.1

39. Acyl-[acyl-carrier-protein] synthetase  (n-C18:1)
   Acyl carrier protein + ATP + Octadecenoate (n-C18:1) -> AMP + Cis-octadec-11-enoyl-[acyl-carrier protein] (n-C18:1) + Diphosphate  (cytosol)

40. Acyl-[acyl-carrier-protein] synthetase  (n-C18:0), EC 6.2.1.20
   Acyl carrier protein + ATP + Octadecanoate (n-C18:0) -> AMP + Octadecanoyl-ACP (n-C18:0ACP) + Diphosphate  (cytosol)

41. Acyl-[acyl-carrier-protein] synthetase  (n-C12:0), EC 6.2.1.
   Acyl carrier protein + ATP + Dodecanoate (n-C12:0) -> AMP + Dodecanoyl-ACP (n-C12:0ACP) + Diphosphate  (cytosol)

42. Acyl-[acyl-carrier-protein] synthetase  (n-C10:0), EC 6.2.1.20
   Acyl carrier protein + ATP + Decanoate (n-C10:0) -> AMP + Decanoyl-ACP (n-C10:0ACP) + Diphosphate  (cytosol)

43. Trans-2-decenoyl-ACP isomerase
   Trans-Dec-2-enoyl-[acyl-carrier protein] <-> Cis-dec-3-enoyl-[acyl-carrier protein] (n-C10:1)  (cytosol)

44. 3-oxoacyl-[acyl-carrier-protein] synthase (n-C12:1), EC 2.3.1.41
   Cis-dec-3-enoyl-[acyl-carrier protein] (n-C10:1) + H+ + Malonyl-[acyl-carrier protein] -> 3-oxo-cis-dodec-5-enoyl-[acyl-carrier protein] + Acyl carrier protein + CO2  (cytosol)
   Genes: WP_027625463.1

45. 3-oxoacyl-[acyl-carrier-protein] reductase (n-C12:1), EC 1.1.1.100
   3-oxo-cis-dodec-5-enoyl-[acyl-carrier protein] + H+ + Nicotinamide adenine dinucleotide phosphate - reduced -> (R)-3-hydroxy-cis-dodec-5-enoyl-[acyl-carrier protein] + Nicotinamide adenine dinucleotide phosphate  (cytosol)
   Genes: WP_027624471.1 or WP_027625464.1 or WP_027625718.1

46. 3-hydroxyacyl-[acyl-carrier-protein] dehydratase (n-C12:1), EC 4.2.1.61
   (R)-3-hydroxy-cis-dodec-5-enoyl-[acyl-carrier protein] -> H2O + Trans-3-cis-5-dodecenoyl-[acyl-carrier protein]  (cytosol)
   Genes: WP_027625461.1

47. Enoyl-[acyl-carrier-protein] reductase (NADH) (n-C12:1), EC 1.3.1.9
   H+ + Nicotinamide adenine dinucleotide - reduced + Trans-3-cis-5-dodecenoyl-[acyl-carrier protein] -> Cis-dodec-5-enoyl-[acyl-carrier protein] (n-C12:1) + Nicotinamide adenine dinucleotide  (cytosol)
   Genes: WP_027625466.1

48. 3-oxoacyl-[acyl-carrier-protein] synthase (n-C14:1), EC 2.3.1.41
   Cis-dodec-5-enoyl-[acyl-carrier protein] (n-C12:1) + H+ + Malonyl-[acyl-carrier protein] -> 3-oxo-cis-myristol-7-eoyl-[acyl-carrier protein] + Acyl carrier protein + CO2  (cytosol)
   Genes: WP_027625463.1

49. 3-oxoacyl-[acyl-carrier-protein] reductase (n-C14:1), EC 1.1.1.100
   3-oxo-cis-myristol-7-eoyl-[acyl-carrier protein] + H+ + Nicotinamide adenine dinucleotide phosphate - reduced -> (R)-3-hydroxy-cis-myristol-7-eoyl-[acyl-carrier protein] + Nicotinamide adenine dinucleotide phosphate  (cytosol)
   Genes: WP_027624471.1 or WP_027625464.1 or WP_027625718.1

50. 3-hydroxyacyl-[acyl-carrier-protein] dehydratase (n-C14:1), EC 4.2.1.61
   (R)-3-hydroxy-cis-myristol-7-eoyl-[acyl-carrier protein] -> H2O + Trans-3-cis-7-myristoleoyl-[acyl-carrier protein]  (cytosol)
   Genes: WP_027625461.1

51. Enoyl-[acyl-carrier-protein] reductase (NADH) (n-C14:1), EC 1.3.1.9
   H+ + Nicotinamide adenine dinucleotide - reduced + Trans-3-cis-7-myristoleoyl-[acyl-carrier protein] -> Nicotinamide adenine dinucleotide + Cis-tetradec-7-enoyl-[acyl-carrier protein] (n-C14:1)  (cytosol)
   Genes: WP_027625466.1

52. 3-oxoacyl-[acyl-carrier-protein] synthase (n-C16:1), EC 2.3.1.41
   H+ + Malonyl-[acyl-carrier protein] + Cis-tetradec-7-enoyl-[acyl-carrier protein] (n-C14:1) -> 3-oxo-cis-palm-9-eoyl-[acyl-carrier protein] + Acyl carrier protein + CO2  (cytosol)
   Genes: WP_027625463.1

53. 3-oxoacyl-[acyl-carrier-protein] reductase (n-C16:1), EC 1.1.1.100
   3-oxo-cis-palm-9-eoyl-[acyl-carrier protein] + H+ + Nicotinamide adenine dinucleotide phosphate - reduced -> (R)-3-hydroxy-cis-palm-9-eoyl-[acyl-carrier protein] + Nicotinamide adenine dinucleotide phosphate  (cytosol)
   Genes: WP_027624471.1 or WP_027625464.1 or WP_027625718.1

54. 3-hydroxyacyl-[acyl-carrier-protein] dehydratase (n-C16:1), EC 4.2.1.61
   (R)-3-hydroxy-cis-palm-9-eoyl-[acyl-carrier protein] -> H2O + Trans-3-cis-9-palmitoleoyl-[acyl-carrier protein]  (cytosol)
   Genes: WP_027625461.1

55. Enoyl-[acyl-carrier-protein] reductase (NADH) (n-C16:1), EC 1.3.1.9
   H+ + Nicotinamide adenine dinucleotide - reduced + Trans-3-cis-9-palmitoleoyl-[acyl-carrier protein] -> Cis-hexadec-9-enoyl-[acyl-carrier protein] (n-C16:1) + Nicotinamide adenine dinucleotide  (cytosol)
   Genes: WP_027625466.1

56. Fatty-acyl-ACP hydrolase, EC 3.1.2.14
   H2O + Cis-tetradec-7-enoyl-[acyl-carrier protein] (n-C14:1) -> Acyl carrier protein + H+ + Tetradecenoate (n-C14:1)  (cytosol)

57. D-alanine-D-alanine ligase (reversible), EC 6.3.2.4
   2 D-Alanine + ATP <-> ADP + D-Alanyl-D-alanine + H+ + Phosphate  (cytosol)
   Genes: WP_027623650.1 or WP_027624023.1 or WP_027624303.1 or WP_027624719.1

58. UDP-N-acetylmuramoyl-L-alanyl-D-glutamyl-meso-2,6-diaminopimeloyl-D-alanyl-D-alanine synthetase, EC 6.3.2.10
   D-Alanyl-D-alanine + ATP + UDP-N-acetylmuramoyl-L-alanyl-D-gamma-glutamyl-meso-2,6-diaminopimelate -> ADP + H+ + Phosphate + UDP-N-acetylmuramoyl-L-alanyl-D-glutamyl-meso-2,6-diaminopimeloyl-D-alanyl-D-alanine  (cytosol)
   Genes: WP_027624722.1

59. Phospho-N-acetylmuramoyl-pentapeptide-transferase (meso-2,6-diaminopimelate), EC 2.7.8.13
   Undecaprenyl phosphate + UDP-N-acetylmuramoyl-L-alanyl-D-glutamyl-meso-2,6-diaminopimeloyl-D-alanyl-D-alanine -> Undecaprenyl-diphospho-N-acetylmuramoyl-L-alanyl-D-glutamyl-meso-2,6-diaminopimeloyl-D-alanyl-D-alanine + UMP  (cytosol)
   Genes: WP_027624721.1

60. UDP-N-acetylglucosamine-N-acetylmuramyl-(pentapeptide)pyrophosphoryl-undecaprenol N-acetylglucosamine transferase, EC 2.4.1.227
   UDP-N-acetyl-D-glucosamine + Undecaprenyl-diphospho-N-acetylmuramoyl-L-alanyl-D-glutamyl-meso-2,6-diaminopimeloyl-D-alanyl-D-alanine -> H+ + Undecaprenyl-diphospho-N-acetylmuramoyl-(N-acetylglucosamine)-L-ala-D-glu-meso-2,6-diaminopimeloyl-D-ala-D-ala + UDP  (cytosol)
   Genes: WP_027625859.1 or WP_034868154.1

61. PBP substrate translocator
   Undecaprenyl-diphospho-N-acetylmuramoyl-(N-acetylglucosamine)-L-ala-D-glu-meso-2,6-diaminopimeloyl-D-ala-D-ala [cytosol] <-> Undecaprenyl-diphospho-N-acetylmuramoyl-(N-acetylglucosamine)-L-ala-D-glu-meso-2,6-diaminopimeloyl-D-ala-D-ala [extracellular space]
   Genes: WP_027624718.1

62. Murein polymerizing transglycosylase 2 (three linked units)
   Two linked disacharide pentapeptide murein units (uncrosslinked, middle of chain) + Undecaprenyl-diphospho-N-acetylmuramoyl-(N-acetylglucosamine)-L-ala-D-glu-meso-2,6-diaminopimeloyl-D-ala-D-ala -> H+ + Three linked disacharide pentapeptide murein units (uncrosslinked, middle of chain) + Undecaprenyl diphosphate  (extracellular space)
   Genes: WP_027626917.1

63. Murein crosslinking transpeptidase 1A:(A2pm->D-ala) (periplasm)
   Three linked disacharide pentapeptide murein units (uncrosslinked, middle of chain) -> 2 D-Alanine + Three disacharide linked murein units (pentapeptide crosslinked tetrapeptide (A2pm->D-ala) tetrapeptide corsslinked tetrapeptide (A2pm->D-ala)) (middle of chain)  (extracellular space)
   Genes: WP_027624990.1 or WP_027626917.1

64. Murein D,D-carboxypeptidase (murein5px4px4p) (periplasm), EC 3.4.16.4
   H2O + Three disacharide linked murein units (pentapeptide crosslinked tetrapeptide (A2pm->D-ala) tetrapeptide corsslinked tetrapeptide (A2pm->D-ala)) (middle of chain) -> D-Alanine + Three disacharide linked murein units (tetrapeptide crosslinked tetrapeptide (A2pm->D-ala) & tetrapeptide corsslinked tetrapeptide (A2pm->D-ala)) (middle of chain)  (extracellular space)
   Genes: WP_027624655.1

65. Undecaprenyl-diphosphatase (periplasm)
   H2O + Undecaprenyl diphosphate -> H+ + Phosphate + Undecaprenyl phosphate  (extracellular space)
   Genes: WP_027626195.1

66. Murein polymerizing transglycosylase
   2 Undecaprenyl-diphospho-N-acetylmuramoyl-(N-acetylglucosamine)-L-ala-D-glu-meso-2,6-diaminopimeloyl-D-ala-D-ala -> 2 H+ + Two linked disacharide pentapeptide murein units (uncrosslinked, middle of chain) + 2 Undecaprenyl diphosphate  (extracellular space)
   Genes: WP_027626917.1

67. Murein crosslinking transpeptidase 1A:(A2pm->D-ala) (periplasm)
   Two linked disacharide pentapeptide murein units (uncrosslinked, middle of chain) -> D-Alanine + Two disacharide linked murein units, pentapeptide crosslinked tetrapeptide (A2pm->D-ala) (middle of chain)  (extracellular space)
   Genes: WP_027624990.1 or WP_027626917.1

68. Murein D,D-carboxypeptidase (murein5px4p) (periplasm), EC 3.4.16.4
   H2O + Two disacharide linked murein units, pentapeptide crosslinked tetrapeptide (A2pm->D-ala) (middle of chain) -> D-Alanine + Two disacharide linked murein units, tetrapeptide corsslinked tetrapeptide (A2pm->D-ala) (middle of chain)  (extracellular space)
   Genes: WP_027624655.1

69. Murein crosslinking transpeptidase 1B:(A2pm->A2pm) (periplasm)
   Two linked disacharide pentapeptide murein units (uncrosslinked, middle of chain) -> D-Alanyl-D-alanine + Two disacharide linked murein units, pentapeptide corsslinked tripeptide (A2pm->A2pm) (middle of chain)  (extracellular space)
   Genes: WP_027626917.1

70. Murein D,D-carboxypeptidase (murein5p5p) (periplasm), EC 3.4.16.4
   H2O + Two linked disacharide pentapeptide murein units (uncrosslinked, middle of chain) -> D-Alanine + Two linked disacharide pentapeptide and tetrapeptide murein units (uncrosslinked, middle of chain)  (extracellular space)
   Genes: WP_027624655.1

71. Murein D,D-carboxypeptidase (murein5p4p) (periplasm), EC 3.4.16.4
   H2O + Two linked disacharide pentapeptide and tetrapeptide murein units (uncrosslinked, middle of chain) -> D-Alanine + Two linked disacharide tetrapeptide murein units (uncrosslinked, middle of chain)  (extracellular space)
   Genes: WP_027624655.1

72. Ethanolamine ammonia-lyase, EC 4.3.1.7
   Ethanolamine -> Acetaldehyde + Ammonium  (cytosol)
   Genes: WP_027623198.1 and WP_027623199.1

73. Fatty-acid-CoA thioesterase (decanoate), EC 3.1.2.2
   Decanoyl-CoA (n-C10:0CoA) + H2O -> Coenzyme A + Decanoate (n-C10:0) + H+  (cytosol)

74. Fatty-acid-CoA thioesterase (hexadecanoate), EC 3.1.2.22
   H2O + Palmitoyl-CoA (n-C16:0CoA) -> Coenzyme A + H+ + Hexadecanoate (n-C16:0)  (cytosol)

75. Fatty-acid-CoA thioesterase (octanoate)
   H2O + Octanoyl-CoA (n-C8:0CoA) -> Coenzyme A + H+ + Octanoate (n-C8:0)  (cytosol)

76. Fatty-acid-CoA ligase (dodecanoate transport via vectoral Co-A coupling)
   ATP [cytosol] + Coenzyme A [cytosol] + Dodecanoate (n-C12:0) [periplasm] + H+ [periplasm] -> AMP [cytosol] + Dodecanoyl-CoA (n-C12:0CoA) [cytosol] + H+ [cytosol] + Diphosphate [cytosol]

77. Fatty-acid-CoA ligase (tetradecenoate transport via vectoral Co-A coupling)
   ATP [cytosol] + Coenzyme A [cytosol] + H+ [periplasm] + Tetradecenoate (n-C14:1) [periplasm] -> AMP [cytosol] + H+ [cytosol] + Diphosphate [cytosol] + Tetradecenoyl-CoA (n-C14:1CoA) [cytosol]

78. Fatty-acid-CoA ligase (hexadecenoate transport via vectoral Co-A coupling)
   ATP [cytosol] + Coenzyme A [cytosol] + H+ [periplasm] + Hexadecenoate (n-C16:1) [periplasm] -> AMP [cytosol] + H+ [cytosol] + Hexadecenoyl-CoA (n-C16:1CoA) [cytosol] + Diphosphate [cytosol]

79. Fatty-acid-CoA thioesterase (hexadecenoate)
   H2O + Hexadecenoyl-CoA (n-C16:1CoA) -> Coenzyme A + H+ + Hexadecenoate (n-C16:1)  (cytosol)

80. Glucosamine-1-phosphate N-acetyltransferase, EC 2.3.1.157
   Acetyl-CoA + D-Glucosamine 1-phosphate -> N-Acetyl-D-glucosamine 1-phosphate + Coenzyme A + H+  (cytosol)
   Genes: WP_027625390.1 or WP_034868187.1

81. UDP-N-acetylglucosamine diphosphorylase, EC 2.7.7.23
   N-Acetyl-D-glucosamine 1-phosphate + H+ + UTP -> Diphosphate + UDP-N-acetyl-D-glucosamine  (cytosol)
   Genes: WP_027625390.1 or WP_034868187.1

82. UDP-N-acetylglucosamine 1-carboxyvinyltransferase, EC 2.5.1.7
   Phosphoenolpyruvate + UDP-N-acetyl-D-glucosamine -> Phosphate + UDP-N-acetyl-3-O-(1-carboxyvinyl)-D-glucosamine  (cytosol)
   Genes: WP_027623682.1 or WP_027625412.1

83. UDP-N-acetylenolpyruvoylglucosamine reductase, EC 1.3.1.98
   H+ + Nicotinamide adenine dinucleotide phosphate - reduced + UDP-N-acetyl-3-O-(1-carboxyvinyl)-D-glucosamine -> Nicotinamide adenine dinucleotide phosphate + UDP-N-acetylmuramate  (cytosol)
   Genes: WP_027625202.1

84. UDP-N-acetylmuramoyl-L-alanine synthetase, EC 6.3.2.8
   L-Alanine + ATP + UDP-N-acetylmuramate -> ADP + H+ + Phosphate + UDP-N-acetylmuramoyl-L-alanine  (cytosol)
   Genes: WP_027625393.1

85. UDP-N-acetylmuramoyl-L-alanyl-D-glutamate synthetase, EC 6.3.2.9
   ATP + D-Glutamate + UDP-N-acetylmuramoyl-L-alanine -> ADP + H+ + Phosphate + UDP-N-acetylmuramoyl-L-alanyl-D-glutamate  (cytosol)
   Genes: WP_027625358.1

86. UDP-N-acetylmuramoyl-L-alanyl-D-glutamyl-meso-2,6-diaminopimelate synthetase, EC 6.3.2.13
   Meso-2,6-Diaminoheptanedioate + ATP + UDP-N-acetylmuramoyl-L-alanyl-D-glutamate -> ADP + H+ + Phosphate + UDP-N-acetylmuramoyl-L-alanyl-D-gamma-glutamyl-meso-2,6-diaminopimelate  (cytosol)
   Genes: WP_027624723.1 or WP_084284746.1

87. Alpha-D-glucose cytidylyltransferase, EC 2.7.7.33
   CTP + D-Glucose 1-phosphate + H+ <-> Diphosphate + CDP-glucose  (cytosol)

88. CDP glucose 4 6 dehydratase, EC 4.2.1.45
   CDP-glucose -> H2O + CDP-4-dehydro-6-deoxy-D-glucose  (cytosol)

89. CDP 4 dehydro 6 deoxyglucose reductase
   H+ + Nicotinamide adenine dinucleotide - reduced + CDP-4-dehydro-6-deoxy-D-glucose -> H2O + Nicotinamide adenine dinucleotide + CDP-4-dehydro-3-6-dideoxy-D-glucose  (cytosol)

90. CDP abequose synthase
   H+ + Nicotinamide adenine dinucleotide - reduced + CDP-4-dehydro-3-6-dideoxy-D-glucose -> Nicotinamide adenine dinucleotide + CDP-abequose  (cytosol)

91. Abequosyl transferase
   CDP-abequose + Undecaprenyl diphosphate galactose-rhamnose-mannose -> CDP + H+ + Undecaprenyl diphosphate galactose-rhamnose-mannose-abequose  (cytosol)

92. O-antigen Acetyl-Transferase
   Acetyl-CoA + Undecaprenyl diphosphate galactose-rhamnose-mannose-abequose -> Coenzyme A + Undecaprenyl diphosphate galactose-rhamnose-mannose-abequose-acetyl  (cytosol)

93. Glucose-1-phosphate thymidylyltransferase, EC 2.7.7.24
   DTTP + D-Glucose 1-phosphate + H+ -> DTDPglucose + Diphosphate  (cytosol)
   Genes: WP_027623950.1

94. DTDPglucose 4,6-dehydratase, EC 4.2.1.46
   DTDPglucose -> DTDP-4-dehydro-6-deoxy-D-glucose + H2O  (cytosol)
   Genes: WP_027623951.1 or WP_027624876.1 or WP_051541826.1

95. DTDP-4-dehydrorhamnose 3,5-epimerase, EC 5.1.3.13
   DTDP-4-dehydro-6-deoxy-D-glucose -> DTDP-4-dehydro-6-deoxy-L-mannose  (cytosol)
   Genes: WP_027623952.1

96. DTDP-4-dehydrorhamnose reductase, EC 1.1.1.133
   DTDP-4-dehydro-6-deoxy-L-mannose + H+ + Nicotinamide adenine dinucleotide phosphate - reduced -> DTDP-L-rhamnose + Nicotinamide adenine dinucleotide phosphate  (cytosol)
   Genes: WP_027623953.1

97. Rhamnosyl transferase
   DTDP-L-rhamnose + Undecaprenyl diphosphate galactose -> DTDP + H+ + Undecaprenyl diphosphate galactose-rhamnose  (cytosol)

98. Mannosyl transferase
   GDP-D-mannose + Undecaprenyl diphosphate galactose-rhamnose -> GDP + H+ + Undecaprenyl diphosphate galactose-rhamnose-mannose  (cytosol)

99. UTP-glucose-1-phosphate uridylyltransferase (irreversible), EC 2.7.7.9
   D-Glucose 1-phosphate + H+ + UTP -> Diphosphate + UDPglucose  (cytosol)
   Genes: WP_027626166.1 or WP_084284503.1

100. UDPglucose 6-dehydrogenase, EC 1.1.1.22
   H2O + 2 Nicotinamide adenine dinucleotide + UDPglucose -> 3 H+ + 2 Nicotinamide adenine dinucleotide - reduced + UDP-D-glucuronate  (cytosol)
   Genes: WP_027626891.1

101. Glutamine-fructose-6-phosphate transaminase, EC 2.6.1.16
   D-Fructose 6-phosphate + L-Glutamine -> D-Glucosamine 6-phosphate + L-Glutamate  (cytosol)
   Genes: WP_027625140.1 or WP_027626465.1

102. Phosphoglucosamine mutase, EC 5.4.2.10
   D-Glucosamine 1-phosphate <-> D-Glucosamine 6-phosphate  (cytosol)
   Genes: WP_027625139.1

103. Glutamate racemase, EC 5.1.1.3
   D-Glutamate <-> L-Glutamate  (cytosol)
   Genes: WP_027623094.1 or WP_027623614.1

104. Murein D,D-carboxypeptidase (murein5p3p) (periplasm), EC 3.4.16.4
   H2O + Two linked disacharide pentapeptide and tripeptide murein units (uncrosslinked, middle of chain) -> D-Alanine + Two linked disacharide tetrapeptide and tripeptide murein units (uncrosslinked, middle of chain)  (extracellular space)
   Genes: WP_027624655.1

105. Undecaprenyl-diphosphatase
   H2O + Undecaprenyl diphosphate -> H+ + Phosphate + Undecaprenyl phosphate  (cytosol)
   Genes: WP_027624918.1 or WP_027626195.1

106. Undecaprenol-phosphate galactosephosphotransferase
   2 H+ + Undecaprenyl phosphate + UDPgalactose -> UMP + Undecaprenyl diphosphate galactose  (cytosol)

107. GDP-mannose phyrophosphatase, EC 3.6.1.21
   GDP-D-mannose + H2O -> GMP + 2 H+ + D-Mannose 1-phosphate  (cytosol)

108. Mannose-1-phosphate guanylyltransferase (GDP), EC 2.7.7.22
   GDP + H+ + D-Mannose 1-phosphate -> GDP-D-mannose + Phosphate  (cytosol)
   Genes: WP_027623625.1 or WP_027624884.1

Genes: WP_027625461.1, WP_027624471.1, WP_027625464.1, WP_027625718.1, WP_027625463.1, WP_027623650.1, WP_027624023.1, WP_027624303.1, WP_027624719.1, WP_027625466.1, WP_027623198.1, WP_027623199.1, WP_027625390.1, WP_034868187.1, WP_027623950.1, WP_027626166.1, WP_084284503.1, WP_027625140.1, WP_027626465.1, WP_027623094.1, WP_027623614.1, WP_027623625.1, WP_027624884.1, WP_027624990.1, WP_027626917.1, WP_027624655.1, WP_027624721.1, WP_027625139.1, WP_027623952.1, WP_027623953.1, WP_027623951.1, WP_027624876.1, WP_051541826.1, WP_027624723.1, WP_084284746.1, WP_027624718.1, WP_027623682.1, WP_027625412.1, WP_027625859.1, WP_034868154.1, WP_027625358.1, WP_027625393.1, WP_027625202.1, WP_027624918.1, WP_027626195.1, WP_027626891.1, WP_027624722.1